A KEGG organism pathway
Organism: Solanum verrucosum (Eukaryotes > Plants > Eudicots > Nightshade family)
Genes are placed on KEGG's reference pathway by orthology. The organism may not use every step.
Only part of this genome's gene assignments is listed here.

Reactions:
- Paragloboside => IV4Gala-nLc4-Cer. UDP-D-galactose + Paragloboside <=> UDP + IV4Gala-nLc4-Cer (R11375, EC 2.4.1.228). Catalysed by lactosylceramide 4-alpha-galactosyltransferase: 125822383.

The pathway described above: Glycosphingolipid biosynthesis - lacto and neolacto series - Solanum verrucosum
KEGG pathway sver00601
Class: Metabolism > Glycan biosynthesis and metabolism
